Type VIII secretion system in Salegentibacter mishustinae F1

Genome GCF_020310005.1 (Bacteroidota); 2 of 4 orthologous groups present.

- CsgE, Type VIII secretion (curli biogenesis) periplasmic component CsgE (COG6060): LDL76_RS09985 (WP_225571623.1, 235 aa)
- CsgF, Type VIII secretion (curli biogenesis) assembly factor CsgF (COG6061): LDL76_RS09990 (WP_225571624.1, 135 aa)
Not found in this genome: CsgA (COG6058), CsgC (COG6059)
